Organism: Sphingomonas taxi. Proteins placed by automatic annotation (unreviewed entries).

Sub-pathway: L-seryl-tRNA(Sec) from L-serine and tRNA(Sec)
Step 1 of 1: serine--tRNA ligase (EC 6.1.1.11). Genes: serS (MC45_00550, A0A097EC67)
  tRNA(Sec) + L-serine + ATP = L-seryl-tRNA(Sec) + AMP + diphosphate + H(+) [RHEA:42580]
  tRNA(Ser) + L-serine + ATP = L-seryl-tRNA(Ser) + AMP + diphosphate + H(+) [RHEA:12292]

Pathway: selenocysteinyl-tRNA(Sec) biosynthesis (aminoacyl-trna biosynthesis) in Sphingomonas taxi.
